Archaella in Aciduliprofundum boonei T469

Genome GCF_000025665.1 (Thermoplasmatota); 7 of 14 orthologous groups present.

- ArlA, Archaellin (archaeal flagellin) ArlA/FlaB (COG1681): ABOO_RS00275 (WP_012997028.1, 546 aa), ABOO_RS00755 (WP_008085066.1, 216 aa), ABOO_RS03215 (WP_008081989.1, 291 aa), ABOO_RS06670 (WP_008083866.1, 212 aa)
- ArlJ, Archaellum membrane component ArlJ/FlaJ (COG1955): ABOO_RS00035 (WP_008085480.1, 332 aa), ABOO_RS06645 (WP_012997393.1, 554 aa)
- ArlH, Archaellum ATP-binding component ArlH/FlaH (COG2874): ABOO_RS06655 (WP_008083219.1, 229 aa)
- ArlD, Archaellum component ArlD/ArlE/FlaD/FlaE (COG3351): ABOO_RS00750 (WP_008085102.1, 348 aa), ABOO_RS03220 (WP_012997192.1, 114 aa)
- ArlF, Archaellum component ArlF, ArlF/FlaF/FlaG flagellin family (COG3353): ABOO_RS06665 (WP_008083807.1, 355 aa)
- ArlG, Archaellum component ArlG, ArlG/FlaF/FlaG flagellin family (COG3354): ABOO_RS06660 (WP_008083233.1, 140 aa)
- CheF, Archaeal chemotaxis protein CheF (COG2469): ABOO_RS03300 (WP_008082568.1, 188 aa), ABOO_RS05455 (WP_008086497.1, 273 aa)
Not found in this genome: ArlC (COG3352), AbfR1 (COG3355), ArnR (COG4742), ArlK (COG6082), ArlX (COG6090), EarA (COG3373), TbsP (COG6084)
